A KEGG organism pathway
Organism: Bartonella apis (Prokaryotes > Bacteria > Alphaproteobacteria > Bartonella)
The steps and any description are KEGG's general ones. This genome's genes are matched to them by orthology.

Reaction sequence 1
1) UDP-glucose => UDP-glucuronate. UDP-glucose + H2O + 2 NAD+ <=> UDP-glucuronate + 2 NADH + 2 H+ (R00286, EC 1.1.1.22). Catalysed by UDPglucose 6-dehydrogenase: BBC0122_015640.
2) UDP-glucuronate <=> UDP-D-galacturonate (R01385, EC 5.1.3.6). Catalysed by UDP-glucuronate 4-epimerase: BBC0122_007330.

Further reactions
  D-Glucuronolactone <=> D-Glucarate. D-Glucuronolactone + NAD+ + 2 H2O <=> D-Glucarate + NADH + H+ (R02957, EC 1.2.1.3). Catalysed by aldehyde dehydrogenase (NAD+): BBC0122_021570.
  2,5-Dioxopentanoate <=> 2-Oxoglutarate. 2,5-Dioxopentanoate + NADP+ + H2O <=> 2-Oxoglutarate + NADPH + H+ (R00264, EC 1.2.1.26, 1.2.1.3). Catalysed by aldehyde dehydrogenase (NAD+): BBC0122_021570; 2,5-dioxopentanoate dehydrogenase: BBC0122_020400.
  D-Galactaro-1,5-lactone <=> D-Galactaro-1,4-lactone (R10846, EC 5.4.1.4). Catalysed by D-galactarolactone isomerase: BBC0122_003850.

The pathway described above: Ascorbate and aldarate metabolism - Bartonella apis
KEGG pathway bapi00053
Class: Metabolism > Carbohydrate metabolism

Modules complete in this genome
  UDP-GlcA/GalA biosynthesis, UDP-Glc => UDP-GlcA => UDP-GalA (M00999)
